Organism: Arabidopsis thaliana
Source: MapMan bin assignment (Mercator4 X4, Ensembl Plants 39)

Genes assigned to this bin (1):
- AT3G07270 (GTP cyclohydrolase I)

MapMan bin: Coenzyme metabolism > tetrahydrofolate synthesis > pterin synthesis > GTP-cyclohydrolase I
Identifier: 7.5.2.1
Parent bin: Coenzyme metabolism > tetrahydrofolate synthesis > pterin synthesis
